EMBL GEMs Thermoanaerobacterium thermosaccharolyticum DSM 571: Membrane Lipid Metabolism
Organism: Thermoanaerobacterium thermosaccharolyticum DSM 571
34 reactions and 9 genes.
The model file names no subsystems; reactions are grouped by the subsystem or pathway that their identifiers have in BiGG, VMH, KEGG or MetaCyc, so a group may be only a fragment of its pathway.

1. Acetyl-CoA C-acetyltransferase (ACACT1r), EC 2.3.1.9
   2 Acetyl-CoA ⇌ Acetoacetyl-CoA + CoA  (cytosol)
   Genes: TTHE_RS08230

2. 3-hydroxyacyl-CoA dehydrogenase (acetoacetyl-CoA) (HACD1), EC 1.1.1.35
   Acetoacetyl-CoA + H+ + NADH ⇌ (S)-3-Hydroxybutanoyl-CoA + NAD+  (cytosol)
   Genes: TTHE_RS08235

3. 3-hydroxyacyl-CoA dehydratase (3-hydroxybutanoyl-CoA) (ECOAH1), EC 4.2.1.55
   (S)-3-Hydroxybutanoyl-CoA ⇌ Crotonoyl-CoA + H2O  (cytosol)
   Genes: TTHE_RS08255

4. 3-hydroxyacyl-CoA dehydrogenase (acetoacetyl-CoA) (HACD1i), EC 1.1.1.35
   (S)-3-Hydroxybutanoyl-CoA + NAD+ → Acetoacetyl-CoA + H+ + NADH  (cytosol)
   Genes: TTHE_RS13450

5. Acetyl-CoA C-acyltransferase (butanoyl-CoA) (r) (ACACT2r), EC 2.3.1.9
   Acetyl-CoA + Butanoyl-CoA ⇌ 3-Oxohexanoyl-CoA + CoA  (cytosol)
   Genes: TTHE_RS08230

6. 3-hydroxyacyl-CoA dehydrogenase (3-oxohexanoyl-CoA) (HACD2), EC 1.1.1.35
   3-Oxohexanoyl-CoA + H+ + NADH ⇌ (S)-3-Hydroxyhexanoyl-CoA + NAD+  (cytosol)
   Genes: TTHE_RS08235

7. 3-hydroxyacyl-CoA dehydratase (3-hydroxyhexanoyl-CoA) (ECOAH2), EC 4.2.1.74
   (S)-3-Hydroxyhexanoyl-CoA ⇌ H2O + Trans-Hex-2-enoyl-CoA  (cytosol)
   Genes: TTHE_RS08255

8. Acyl-CoA dehydrogenase (hexanoyl-CoA) (ACOAD2f), EC 1.3.99.3
   FAD + Hexanoyl-CoA (n-C6:0CoA) ⇌ FADH2 + Trans-Hex-2-enoyl-CoA  (cytosol)

9. 3-hydroxyacyl-CoA dehydrogenase (3-oxohexanoyl-CoA) (HACD2i), EC 1.1.1.35
   (S)-3-Hydroxyhexanoyl-CoA + NAD+ → 3-Oxohexanoyl-CoA + H+ + NADH  (cytosol)
   Genes: TTHE_RS13450

10. Acetyl-CoA carboxylase (ACCOAC), EC 6.4.1.2
   Acetyl-CoA + ATP + Bicarbonate → ADP + H+ + Malonyl-CoA + Phosphate  (cytosol)
   Genes: TTHE_RS01825 and TTHE_RS01830

11. Malonyl-CoA-ACP transacylase (MCOATA), EC 2.3.1.86
   Acyl carrier protein + Malonyl-CoA ⇌ CoA + Malonyl-[acyl-carrier protein]  (cytosol)
   Genes: acpP and fabD

12. Beta-ketoacyl-ACP synthase (KAS14), EC 2.3.1.86
   Acetyl-ACP + H+ + Malonyl-[acyl-carrier protein] → Acyl carrier protein + Acetoacetyl-ACP + CO2  (cytosol)
   Genes: TTHE_RS07425

13. Acetyl-CoA ACP transacylase (ACOATA), EC 2.3.1.86
   Acyl carrier protein + Acetyl-CoA ⇌ Acetyl-ACP + CoA  (cytosol)
   Genes: TTHE_RS07425

14. Beta-ketoacyl-ACP synthase (2) (KAS15), EC 2.3.1.180
   Acetyl-CoA + H+ + Malonyl-[acyl-carrier protein] → Acetoacetyl-ACP + CO2 + CoA  (cytosol)
   Genes: TTHE_RS07425

15. Malonyl-ACP decarboxylase (MACPD), EC 4.1.1.87
   H+ + Malonyl-[acyl-carrier protein] → Acetyl-ACP + CO2  (cytosol)
   Genes: TTHE_RS07425

16. 3-cis-2-trans-enoyl-CoA isomerase (CTECOAI6), EC 5.3.3.8
   Tetradecenoyl-CoA (n-C14:1CoA) ⇌ Trans-Tetradec-2-enoyl-CoA  (cytosol)
   Genes: TTHE_RS08255 or TTHE_RS13450

17. 3-hydroxyacyl-CoA dehydratase (3-hydroxytetradecanoyl-CoA) (ECOAH6), EC 4.2.1.74
   (S)-3-Hydroxytetradecanoyl-CoA ⇌ H2O + Trans-Tetradec-2-enoyl-CoA  (cytosol)
   Genes: TTHE_RS08255

18. 3-cis-2-trans-enoyl-CoA isomerase (CTECOAI7), EC 5.3.3.8
   Hexadecenoyl-CoA (n-C16:1CoA) ⇌ Trans-Hexadec-2-enoyl-CoA  (cytosol)
   Genes: TTHE_RS08255 or TTHE_RS13450

19. 3-hydroxyacyl-CoA dehydratase (3-hydroxyhexadecanoyl-CoA) (ECOAH7), EC 4.2.1.74
   (S)-3-Hydroxyhexadecanoyl-CoA ⇌ H2O + Trans-Hexadec-2-enoyl-CoA  (cytosol)
   Genes: TTHE_RS08255

20. 3-cis-2-trans-enoyl-CoA isomerase (CTECOAI8), EC 5.3.3.8
   Octadecenoyl-CoA (n-C18:1CoA) ⇌ Trans-Octadec-2-enoyl-CoA  (cytosol)
   Genes: TTHE_RS08255 or TTHE_RS13450

21. 3-hydroxyacyl-CoA dehydratase (3-hydroxyoctadecanoyl-CoA) (ECOAH8), EC 4.2.1.134
   (S)-3-Hydroxyoctadecanoyl-CoA ⇌ H2O + Trans-Octadec-2-enoyl-CoA  (cytosol)
   Genes: TTHE_RS08255

22. 3-hydroxyacyl-CoA dehydratase (3-hydroxydecanoyl-CoA) (ECOAH4), EC 4.2.1.74
   (S)-3-Hydroxydecanoyl-CoA ⇌ Trans-Dec-2-enoyl-CoA + H2O  (cytosol)
   Genes: TTHE_RS08255

23. 3-hydroxyacyl-CoA dehydrogenase (3-oxooctanoyl-CoA) (HACD3), EC 1.1.1.35
   3-Oxooctanoyl-CoA + H+ + NADH ⇌ (S)-3-Hydroxyoctanoyl-CoA + NAD+  (cytosol)
   Genes: TTHE_RS08235

24. 3-hydroxyacyl-CoA dehydrogenase (3-oxooctanoyl-CoA) (HACD3i), EC 1.1.1.35
   (S)-3-Hydroxyoctanoyl-CoA + NAD+ → 3-Oxooctanoyl-CoA + H+ + NADH  (cytosol)
   Genes: TTHE_RS13450

25. 3-hydroxyacyl-CoA dehydrogenase (3-oxodecanoyl-CoA) (HACD4), EC 1.1.1.35
   3-Oxodecanoyl-CoA + H+ + NADH ⇌ (S)-3-Hydroxydecanoyl-CoA + NAD+  (cytosol)
   Genes: TTHE_RS08235

26. 3-hydroxyacyl-CoA dehydrogenase (3-oxodecanoyl-CoA) (HACD4i), EC 1.1.1.35
   (S)-3-Hydroxydecanoyl-CoA + NAD+ → 3-Oxodecanoyl-CoA + H+ + NADH  (cytosol)
   Genes: TTHE_RS13450

27. 3-hydroxyacyl-CoA dehydrogenase (3-oxododecanoyl-CoA) (HACD5), EC 1.1.1.35
   3-Oxododecanoyl-CoA + H+ + NADH ⇌ (S)-3-Hydroxydodecanoyl-CoA + NAD+  (cytosol)
   Genes: TTHE_RS08235

28. 3-hydroxyacyl-CoA dehydrogenase (3-oxododecanoyl-CoA) (HACD5i), EC 1.1.1.35
   (S)-3-Hydroxydodecanoyl-CoA + NAD+ → 3-Oxododecanoyl-CoA + H+ + NADH  (cytosol)
   Genes: TTHE_RS13450

29. 3-hydroxyacyl-CoA dehydrogenase (3-oxotetradecanoyl-CoA) (HACD6), EC 1.1.1.35
   3-Oxotetradecanoyl-CoA + H+ + NADH ⇌ (S)-3-Hydroxytetradecanoyl-CoA + NAD+  (cytosol)
   Genes: TTHE_RS08235

30. 3-hydroxyacyl-CoA dehydrogenase (3-oxotetradecanoyl-CoA) (HACD6i), EC 1.1.1.35
   (S)-3-Hydroxytetradecanoyl-CoA + NAD+ → 3-Oxotetradecanoyl-CoA + H+ + NADH  (cytosol)
   Genes: TTHE_RS13450

31. 3-hydroxyacyl-CoA dehydrogenase (3-oxohexadecanoyl-CoA) (HACD7), EC 1.1.1.35
   3-Oxohexadecanoyl-CoA + H+ + NADH ⇌ (S)-3-Hydroxyhexadecanoyl-CoA + NAD+  (cytosol)
   Genes: TTHE_RS08235

32. 3-hydroxyacyl-CoA dehydrogenase (3-oxohexadecanoyl-CoA) (HACD7i), EC 1.1.1.35
   (S)-3-Hydroxyhexadecanoyl-CoA + NAD+ → 3-Oxohexadecanoyl-CoA + H+ + NADH  (cytosol)
   Genes: TTHE_RS13450

33. 3-hydroxyacyl-CoA dehydrogenase (3-oxooctadecanoyl-CoA), peroxisomal (HACD8), EC 1.1.1.35
   3-Oxooctadecanoyl-CoA + H+ + NADH ⇌ (S)-3-Hydroxyoctadecanoyl-CoA + NAD+  (cytosol)
   Genes: TTHE_RS08235

34. 3-hydroxyacyl-CoA dehydrogenase (3-oxooctadecanoyl-CoA) (HACD8i), EC 1.1.1.35
   (S)-3-Hydroxyoctadecanoyl-CoA + NAD+ → 3-Oxooctadecanoyl-CoA + H+ + NADH  (cytosol)
   Genes: TTHE_RS13450